Tyrosine, Tryptophan, and Phenylalanine Metabolism in Kutzneria albida DSM 43870
Subsystem of EMBL GEMs Kutzneria albida DSM 43870, a genome-scale metabolic model of Kutzneria albida DSM 43870. It holds 20 reactions and 28 genes.
The model file names no subsystems; reactions are grouped by the subsystem or pathway that their identifiers have in BiGG, VMH, KEGG or MetaCyc, so a group may be only a fragment of its pathway.

1. 3-deoxy-D-arabino-heptulosonate 7-phosphate synthetase (DDPA), EC 2.5.1.54
   D-Erythrose 4-phosphate + H2O + Phosphoenolpyruvate => 2-Dehydro-3-deoxy-D-arabino-heptonate 7-phosphate + Phosphate  (cytosol)
   Genes: WP_025355552.1 or WP_030107832.1 or WP_081789832.1

2. 3-dehydroquinate synthase (DHQS), EC 4.2.3.4
   2-Dehydro-3-deoxy-D-arabino-heptonate 7-phosphate => 3-Dehydroquinate + Phosphate  (cytosol)
   Genes: WP_025356262.1

3. 3-dehydroquinate dehydratase, irreversible (DHQTi), EC 4.2.1.10
   3-Dehydroquinate => 3-Dehydroshikimate + H2O  (cytosol)
   Genes: WP_025356263.1

4. Shikimate dehydrogenase (SHK3Dr), EC 1.1.1.282
   3-Dehydroshikimate + H+ + NADPH <=> NADP+ + Shikimate  (cytosol)
   Genes: WP_081789325.1

5. Shikimate kinase (SHKK), EC 2.7.1.71
   ATP + Shikimate => ADP + H+ + Shikimate 5-phosphate  (cytosol)
   Genes: WP_025356261.1

6. 3-phosphoshikimate 1-carboxyvinyltransferase (PSCVT), EC 2.5.1.19
   Phosphoenolpyruvate + Shikimate 5-phosphate <=> 5-O-(1-Carboxyvinyl)-3-phosphoshikimate + Phosphate  (cytosol)
   Genes: WP_025361049.1

7. Chorismate synthase (CHORS), EC 4.2.3.5
   5-O-(1-Carboxyvinyl)-3-phosphoshikimate => Chorismate + Phosphate  (cytosol)
   Genes: WP_025356260.1

8. Anthranilate synthase (ANS), EC 4.1.3.27
   Chorismate + L-Glutamine => Anthranilate + L-Glutamate + H+ + Pyruvate  (cytosol)
   Genes: WP_025355011.1 or WP_025360253.1

9. Anthranilate phosphoribosyltransferase (ANPRT), EC 2.4.2.18
   Anthranilate + 5-Phospho-alpha-D-ribose 1-diphosphate => Diphosphate + N-(5-Phospho-D-ribosyl)anthranilate  (cytosol)
   Genes: WP_025355520.1

10. Phosphoribosylanthranilate isomerase (irreversible) (PRAIi), EC 5.3.1.24
   N-(5-Phospho-D-ribosyl)anthranilate => 1-(2-Carboxyphenylamino)-1-deoxy-D-ribulose 5-phosphate  (cytosol)
   Genes: WP_025357300.1 or WP_025360261.1

11. Indole-3-glycerol-phosphate synthase (IGPS), EC 4.1.1.48
   1-(2-Carboxyphenylamino)-1-deoxy-D-ribulose 5-phosphate + H+ => C'-(3-Indolyl)-glycerol 3-phosphate + CO2 + H2O  (cytosol)
   Genes: WP_025360251.1

12. Tryptophan synthase (indoleglycerol phosphate) (TRPS1), EC 4.2.1.20
   C'-(3-Indolyl)-glycerol 3-phosphate + L-Serine => Glyceraldehyde 3-phosphate + H2O + L-Tryptophan  (cytosol)
   Genes: WP_030111199.1 and WP_030111200.1

13. Tryptophan synthase (indoleglycerol phosphate) (TRPS3), EC 4.2.1.20
   C'-(3-Indolyl)-glycerol 3-phosphate => Glyceraldehyde 3-phosphate + Indole  (cytosol)
   Genes: WP_030111199.1 and WP_030111200.1

14. Tryptophan synthase (indole) (TRPS2), EC 4.2.1.20
   Indole + L-Serine => H2O + L-Tryptophan  (cytosol)
   Genes: WP_030107731.1 or (WP_030111199.1 and WP_030111200.1)

15. Phenylalanine transaminase (PHETA1), EC 2.6.1.9
   2-Oxoglutarate + L-Phenylalanine <=> L-Glutamate + Phenylpyruvate  (cytosol)
   Genes: WP_025357864.1 or WP_025358389.1 or WP_025361414.1 or WP_030110881.1 or WP_081789784.1 or WP_081789855.1 or WP_081789984.1

16. Tyrosine transaminase (TYRTA), EC 2.6.1.1, 2.6.1.5, 2.6.1.57
   2-Oxoglutarate + L-Tyrosine <=> 3-(4-Hydroxyphenyl)pyruvate + L-Glutamate  (cytosol)
   Genes: WP_025358389.1 or WP_025361414.1 or WP_030110881.1 or WP_081789855.1

17. Chorismate mutase (CHORM), EC 5.4.99.5
   Chorismate => Prephenate  (cytosol)
   Genes: WP_025356384.1

18. Prephenate dehydrogenase (PPND), EC 1.3.1.12
   NAD+ + Prephenate => 3-(4-Hydroxyphenyl)pyruvate + CO2 + NADH  (cytosol)
   Genes: WP_042220089.1

19. Prephenate dehydratase (PPNDH), EC 4.2.1.91
   H+ + Prephenate => CO2 + H2O + Phenylpyruvate  (cytosol)
   Genes: WP_025353800.1

20. Indolepyruvate ferredoxin oxidoreductase (IORb)
   CoA + Indolepyruvate + Ferredoxin (oxidized form 4:2) <=> CO2 + H+ + Ferredoxin (reduced form 4:2) + S-2-(indol-3-yl)acetyl-CoA  (cytosol)